# Bacterial secretion system - Tepidiforma flava
KEGG pathway tfla03070
Organism: Tepidiforma flava (Prokaryotes > Bacteria > Chloroflexota > Tepidiforma)
Projected from a reference pathway through KEGG orthologs, so not all of it need apply to this organism.
Class: Environmental Information Processing > Membrane transport

Gram-negative bacteria secrete a wide range of proteins whose functions include biogenesis of organelles, such as pilli and flagella, nutrient acquisition, virulence, and efflux of drugs and other toxins. Six distinct secretion systems have been shown to mediate protein export through the inner and outer membranes of Gram-negative bacteria. These pathways are highly conserved throughout the Gram-negative bacterial species. In Gram-positive bacteria, secreted proteins are commonly translocated across the single membrane by the Sec pathway or the two-arginine (Tat) pathway.

## Genes
  O0235_06130: preprotein translocase subunit SecA [K03070; EC 7.4.2.8]
  secD (O0235_10120): preprotein translocase subunit SecD [K03072]
  secE (O0235_12200): preprotein translocase subunit SecE [K03073]
  secF (O0235_10115): preprotein translocase subunit SecF [K03074]
  secG (O0235_11780): preprotein translocase subunit SecG [K03075]
  secY (O0235_03495): preprotein translocase subunit SecY [K03076]
  ffh (O0235_02825): signal recognition particle protein [K03106; EC 3.6.5.4]
  ftsY (O0235_14815): signal recognition particle-docking protein FtsY [K03110]
  tatA (O0235_12915): sec-independent protein translocase protein TatA [K03116]
  tatB (O0235_11830): sec-independent protein translocase protein TatB [K03117]
  tatC (O0235_11825): sec-independent protein translocase protein TatC [K03118]
  yajC (O0235_10125): preprotein translocase subunit YajC [K03210]
  O0235_07130: YidC/Oxa1 family membrane protein insertase [K03217]
